Organism: Rattus norvegicus (translated from human by orthology)
Evidence: text mining, prediction, high-throughput screens or automatic expansion of pathway diagrams; not curated as such by hand

Text-mined or predicted regulation:
Ezh2 induces transcription of [this gene product] [ExTRI; PMID 19502792, 21546904, 22563434, 24737471]
A6JNM5 induces transcription of [this gene product] [ExTRI; PMID 17172825, 18049164]
A0A8I6APA0 induces transcription of [this gene product] [ExTRI; PMID 14966289]
A0A8J8XG14 induces transcription of [this gene product] [ExTRI; PMID 23439558]
Dnmt3a (DNA (cytosine-5)-methyltransferase 3A) induces transcription of [this gene product] [ExTRI; PMID 23439558]
Kdm5c induces transcription of [this gene product] [ExTRI; PMID 17468742]
Kmt2a induces transcription of [this gene product] [ExTRI; PMID 12453419]
Ncoa2 induces transcription of [this gene product] [ExTRI; PMID 14966289]
Ncoa3 induces transcription of [this gene product] [ExTRI; PMID 14966289]
Transcription factors without a cited paper, each regulates transcription of [this gene product]: A0A8I5ZMQ8, E2f4, Esr1, Ets1, Hnf4a, Tal1 [PAZAR, DoRothEA confidence D]; Esr2 [ReMap, DoRothEA confidence D]; Sp2 [ENCODE-proximal]

Target: Rrp8
Identifier: A0A096MJD6